EMBL GEMs Henriciella aquimarina LMG 24711: Murein Biosynthesis
Organism: Henriciella aquimarina LMG 24711
12 reactions and 9 genes.
The model file names no subsystems; reactions are grouped by the subsystem or pathway that their identifiers have in BiGG, VMH, KEGG or MetaCyc, so a group may be only a fragment of its pathway.

- H2O + Two linked disacharide pentapeptide and tripeptide murein units (uncrosslinked, middle of chain) → D-Alanine + Two linked disacharide tetrapeptide and tripeptide murein units (uncrosslinked, middle of chain) in the periplasm. Murein D,D-carboxypeptidase (murein5p3p) (periplasm) (EC 3.4.16.4), encoded by WP_084398184.1 or WP_084399819.1 or WP_084399952.1.
- H2O + Two linked disacharide tetrapeptide and tripeptide murein units (uncrosslinked, middle of chain) → D-Alanine + Two linked disacharide tripeptide murein units (uncrosslinked, middle of chain) in the periplasm. Murein L,D-carboxypeptidase (murein4p3p) (periplasm) (EC 3.4.17.13), no gene assigned.
- 2 Undecaprenyl-diphospho-N-acetylmuramoyl-(N-acetylglucosamine)-L-ala-D-glu-meso-2,6-diaminopimeloyl-D-ala-D-ala [cytosol] → 2 H+ [cytosol] + 2 Undecaprenyl diphosphate [cytosol] + Two linked disacharide pentapeptide murein units (uncrosslinked, middle of chain) [periplasm]. Murein polymerizing transglycosylase, encoded by WP_084395790.1 or WP_084397847.1 or WP_084398091.1 or WP_084399829.1 or (WP_084395790.1 and WP_084399225.1).
- Two linked disacharide pentapeptide murein units (uncrosslinked, middle of chain) → D-Alanine + Two disacharide linked murein units, pentapeptide crosslinked tetrapeptide (A2pm->D-ala) (middle of chain) in the periplasm. Murein crosslinking transpeptidase 1A:(A2pm->D-ala) (periplasm), encoded by WP_084395790.1 or WP_084397775.1.
- H2O + Two disacharide linked murein units, pentapeptide crosslinked tetrapeptide (A2pm->D-ala) (middle of chain) → D-Alanine + Two disacharide linked murein units, tetrapeptide corsslinked tetrapeptide (A2pm->D-ala) (middle of chain) in the periplasm. Murein D,D-carboxypeptidase (murein5px4p) (periplasm) (EC 3.4.16.4), encoded by WP_084398184.1 or WP_084399819.1 or WP_084399952.1.
- Two linked disacharide pentapeptide murein units (uncrosslinked, middle of chain) → D-Alanyl-D-alanine + Two disacharide linked murein units, pentapeptide corsslinked tripeptide (A2pm->A2pm) (middle of chain) in the periplasm. Murein crosslinking transpeptidase 1B:(A2pm->A2pm) (periplasm), encoded by WP_084395790.1 or WP_084397775.1.
- H2O + Two linked disacharide pentapeptide murein units (uncrosslinked, middle of chain) → D-Alanine + Two linked disacharide pentapeptide and tetrapeptide murein units (uncrosslinked, middle of chain) in the periplasm. Murein D,D-carboxypeptidase (murein5p5p) (periplasm) (EC 3.4.16.4), encoded by WP_084398184.1 or WP_084399819.1 or WP_084399952.1.
- H2O + Two linked disacharide pentapeptide and tetrapeptide murein units (uncrosslinked, middle of chain) → D-Alanine + Two linked disacharide tetrapeptide murein units (uncrosslinked, middle of chain) in the periplasm. Murein D,D-carboxypeptidase (murein5p4p) (periplasm) (EC 3.4.16.4), encoded by WP_084398184.1 or WP_084399819.1 or WP_084399952.1.
- H2O + Two linked disacharide tetrapeptide murein units (uncrosslinked, middle of chain) → D-Alanine + Two linked disacharide tetrapeptide and tripeptide murein units (uncrosslinked, middle of chain) in the periplasm. Murein L,D-carboxypeptidase (murein4p4p) (periplasm) (EC 3.4.17.13), no gene assigned.
- Undecaprenyl-diphospho-N-acetylmuramoyl-(N-acetylglucosamine)-L-ala-D-glu-meso-2,6-diaminopimeloyl-D-ala-D-ala [cytosol] + Two linked disacharide pentapeptide murein units (uncrosslinked, middle of chain) [periplasm] → H+ [cytosol] + Undecaprenyl diphosphate [cytosol] + Three linked disacharide pentapeptide murein units (uncrosslinked, middle of chain) [periplasm]. Murein polymerizing transglycosylase 2 (three linked units), encoded by WP_084395790.1 or (WP_084395790.1 and WP_084399225.1).
- Three linked disacharide pentapeptide murein units (uncrosslinked, middle of chain) → 2 D-Alanine + Three disacharide linked murein units (pentapeptide crosslinked tetrapeptide (A2pm->D-ala) tetrapeptide corsslinked tetrapeptide (A2pm->D-ala)) (middle of chain) in the periplasm. Murein crosslinking transpeptidase 1A:(A2pm->D-ala) (periplasm), encoded by WP_084395790.1 or WP_084397775.1.
- H2O + Three disacharide linked murein units (pentapeptide crosslinked tetrapeptide (A2pm->D-ala) tetrapeptide corsslinked tetrapeptide (A2pm->D-ala)) (middle of chain) → D-Alanine + Three disacharide linked murein units (tetrapeptide crosslinked tetrapeptide (A2pm->D-ala) & tetrapeptide corsslinked tetrapeptide (A2pm->D-ala)) (middle of chain) in the periplasm. Murein D,D-carboxypeptidase (murein5px4px4p) (periplasm) (EC 3.4.16.4), encoded by WP_084398184.1 or WP_084399819.1 or WP_084399952.1.

Genes: WP_084395790.1, WP_084397775.1, WP_084398184.1, WP_084399819.1, WP_084399952.1, WP_084397847.1, WP_084398091.1, WP_084399829.1, WP_084399225.1